# Phytohormone action > abscisic acid > biosynthesis > neoxanthin synthase (ABA4)

Organism: Solanum lycopersicum
Source: MapMan bin assignment (PLAZA 5.0)

Genes assigned to this bin (3):
- LOC101257039 (protein ABA DEFICIENT 4, chloroplastic-like)
- LOC101257339 (protein ABA DEFICIENT 4, chloroplastic-like)
- LOC101268051 (protein ABA DEFICIENT 4, chloroplastic)

Identifier: 11.1.1.2
Parent bin: Phytohormone action > abscisic acid > biosynthesis
